MapMan bin: Vesicle trafficking > endocytic trafficking > Retromer-mediated protein recycling > Retromer complex > component VPS26c
Species: Chara braunii
Database: MapMan bin assignment (PLAZA 5.0)
Identifier: 22.4.2.1.4
Parent bin: Vesicle trafficking > endocytic trafficking > Retromer-mediated protein recycling > Retromer complex

Genes assigned to this bin (1):
- CBR_g44935
